# Methane metabolism - Facklamia hominis
KEGG pathway fhm00680
Organism: Facklamia hominis (Prokaryotes > Bacteria > Bacilli > Facklamia)
Derived from the reference map by orthology, which does not show that the pathway is active here.
Class: Metabolism > Energy metabolism

Reactions:
  Glycine => L-Serine. 5,10-Methylenetetrahydrofolate + Glycine + H2O <=> Tetrahydrofolate + L-Serine (R00945, EC 2.1.2.1). Catalysed by glycine hydroxymethyltransferase: glyA (R0V13_06015).
  2-Phospho-D-glycerate <=> Phosphoenolpyruvate. 2-Phospho-D-glycerate <=> Phosphoenolpyruvate + H2O (R00658, EC 4.2.1.11). Catalysed by enolase 1/2/3: eno (R0V13_02330).
  Acetate <=> Acetyl phosphate. ATP + Acetate <=> ADP + Acetyl phosphate (R00315, EC 2.7.2.1). Catalysed by acetate kinase: R0V13_05790.
  Acetyl phosphate <=> Acetyl-CoA. Acetyl-CoA + Orthophosphate <=> CoA + Acetyl phosphate (R00230, EC 2.3.1.8). Catalysed by phosphate acetyltransferase: pta (R0V13_09550).
  Dimethylamine => 2-(Methylthio)ethanesulfonate. Dimethylamine + Coenzyme M <=> 2-(Methylthio)ethanesulfonate + Methylamine (R09999, EC 2.1.1.247, 2.1.1.249). Catalysed by dimethylamine corrinoid protein: R0V13_02470.
  D-Fructose 1,6-bisphosphate => D-Fructose 6-phosphate. D-Fructose 1,6-bisphosphate + H2O <=> D-Fructose 6-phosphate + Orthophosphate (R00762, EC 3.1.3.11). Catalysed by fructose-1,6-bisphosphatase III: R0V13_04235.
  D-Fructose 6-phosphate => D-Fructose 1,6-bisphosphate. ATP + D-Fructose 6-phosphate <=> ADP + D-Fructose 1,6-bisphosphate (R00756, EC 2.7.1.11). Catalysed by 6-phosphofructokinase 1: R0V13_05275.
  L-Serine => 5,10-Methylenetetrahydromethanopterin. L-Serine + 5,6,7,8-Tetrahydromethanopterin <=> 5,10-Methylenetetrahydromethanopterin + Glycine + H2O (R09099, EC 2.1.2.1). Catalysed by glycine hydroxymethyltransferase: glyA.
  2-Phospho-D-glycerate <=> 3-Phospho-D-glycerate (R01518, EC 5.4.2.11, 5.4.2.12). Catalysed by 2,3-bisphosphoglycerate-dependent phosphoglycerate mutase: gpmA (R0V13_01875); 2,3-bisphosphoglycerate-independent phosphoglycerate mutase: apgM (R0V13_04435).
